Organism: Tenacibaculum jejuense. Proteins placed by automatic annotation (unreviewed entries).

Sub-pathway: 7,8-diaminononanoate from 8-amino-7-oxononanoate (SAM route)
Step 1 of 1: adenosylmethionine--8-amino-7-oxononanoate transaminase (EC 2.6.1.62). Genes: bioA (TJEJU_0297, A0A238U4N0)
  (8S)-8-amino-7-oxononanoate + S-adenosyl-L-methionine = S-adenosyl-4-methylsulfanyl-2-oxobutanoate + (7R,8S)-7,8-diammoniononanoate [RHEA:16861]

Sub-pathway: biotin from 7,8-diaminononanoate
Step 1 of 2: dethiobiotin synthase (EC 6.3.3.3). Genes: bioD (TJEJU_0299, A0A238U4G6)
  (7R,8S)-7,8-diammoniononanoate + CO2 + ATP = (4R,5S)-dethiobiotin + ADP + phosphate + 3 H(+) [RHEA:15805]
Step 2 of 2: biotin synthase (EC 2.8.1.6). Genes: bioB (TJEJU_0294, A0A238U6I0)
  (4R,5S)-dethiobiotin + (sulfur carrier)-SH + 2 reduced [2Fe-2S]-[ferredoxin] + 2 S-adenosyl-L-methionine = (sulfur carrier)-H + biotin + 2 5'-deoxyadenosine + 2 L-methionine + 2 oxidized [2Fe-2S]-[ferredoxin] [RHEA:22060]

Pathway: biotin biosynthesis (cofactor biosynthesis) in Tenacibaculum jejuense.
